MapMan bin: Photosynthesis > photophosphorylation > photosystem I > PS-I complex > component PsaJ
Species: Marchantia polymorpha
Database: MapMan bin assignment (MapMan store resource 538)
Identifier: 1.1.4.2.10
Parent bin: Photosynthesis > photophosphorylation > photosystem I > PS-I complex

Genes assigned to this bin (1):
- yp_009479637.1
